Longevity regulating pathway - multiple species - Syngnathus scovelli (Gulf pipefish)
KEGG pathway sscv04213
Organism: Syngnathus scovelli (Gulf pipefish) (Eukaryotes > Animals > Fishes > other Teleostei)
The steps and any description are KEGG's general ones. This genome's genes are matched to them by orthology.
Class: Organismal Systems > Aging

Aging is a complex process of accumulation of molecular, cellular, and organ damage, leading to loss of function and increased vulnerability to disease and death. Despite the complexity of aging, recent work has shown that dietary restriction (DR) and genetic down-regulation of nutrient-sensing pathways, namely IIS (insulin/insulin-like growth factor signalling) and TOR (target-of- rapamycin) can substantially increase healthy life span of laboratory model organisms. These nutrient signaling pathways are conserved in various organisms. In worms, flies, and mammals, DR reduces signalling through IIS/TOR pathways, deactivating the PI3K/Akt/TOR intracellular signalling cascade and consequently activating the antiaging FOXO family transcription factor(s). In yeast, the effects of DR on life- span extension are associated with reduced activities of the TOR/Sch9 and Ras/PKA pathways and require the serine-threonine kinase Rim15 and transcription factors Gis1 and Msn2/4. These transcription factors (FOXO, DAF-16, Gis1, and Msn2/4) transactivate genes involved in resistance to oxidative stress, energy metabolism, DNA damage repair, glucose metabolism, autophagy and protection of proteins by chaperones.

[Interactions and regulation (reference wiring, genes placed by orthology)]
- 125981728 [INS]/125994063 [INS] activates insrb/insra.
- insrb/insra activates irs2b group (irs2b, irs4b, si:ch211-284e13.4, si:ch73-335l21.1, 125988346 [IRS2]).
- irs2b group activates pik3cb group (pik3cb, pik3ca, pik3cd, pik3r1, pik3r2, 125984586 [PIK3CA_B_D], zgc:158659, 125976195 [PIK3R1_2_3], 125985400 [PIK3R1_2_3], 125994016 [PIK3R1_2_3]).
- pik3cb group activates Phosphatidylinositol-3,4,5-trisphosphate.
- Phosphatidylinositol-3,4,5-trisphosphate activates akt3b group (akt3b, akt2, akt3a, akt1).
- akt3b group activates adcy1a group (adcy1a, adcy2a, adcy2b, adcy3a, adcy5, adcy6a, adcy7, adcy8, adcy9a, 125985324 [ADCY1], 125990480 [ADCY3], 125989179 [ADCY6], si:dkey-206f10.1, 125983468 [ADCY9]).
- akt3b group inhibits foxo1a group (foxo1a, foxo3a, foxo3b, 125982119 [FOXO1]) by phosphorylation.
- akt3b group activates mtor/rptor/akt1s1 by phosphorylation.
- akt3b group indirectly activates prkaa2 group (prkaa2, prkaa1, prkab1b, prkab1a, prkab2, prkag3b, prkag1, prkag3a, 125984489 [PRKAG], 125986033 [PRKAG]).
- adcy1a group activates 3',5'-Cyclic AMP.
- 3',5'-Cyclic AMP activates prkacab group (prkacab, prkacba, prkacbb, 125983880 [PKA]).
- prkacab group inhibits foxo1a group by phosphorylation.
- foxo1a group induces expression of sod2, cat and atg5.
- prkaa2 group inhibits mtor/rptor/akt1s1.
- mtor/rptor/akt1s1 activates rps6kb1b/125969457 [RPS6KB] by phosphorylation.
- igf3/igf1 activates igf1rb/125971071 [IGF1R].
- igf1rb/125971071 [IGF1R] activates kras/125970651 [HRAS]/zgc:55558.
- kras/125970651 [HRAS]/zgc:55558 activates pik3cb group.
- igf3 group (igf3, igf1, 125981728 [INS], 125994063 [INS]) activates igf1rb/125971071 [IGF1R].
- igf1rb/125971071 [IGF1R] activates si:ch211-284e13.4/si:ch73-335l21.1 and pik3cb group.
- si:ch211-284e13.4/si:ch73-335l21.1 activates pik3cb group.
- akt3b group inhibits foxo3a/foxo3b by phosphorylation.
- akt3b group activates mtor/rptor by phosphorylation.
- foxo3a/foxo3b induces expression of sod2/sod1 and hsc70 group (hsc70, hspa8, hspb6, 125972730 [HSPA1_6_8], 125976253 [HSPA1_6_8], 125990133 [HSPA1_6_8], 125982728 [CRYAB]).
- mtor/rptor activates rps6kb1b/125969457 [RPS6KB] by phosphorylation.
- mtor/rptor inhibits eif4ebp2.
- eif4ebp2 induces expression of sod2/sod1 and hsc70 group.
- sirt1 activates foxo1a group.
- prkaa2 group inhibits mtor/rptor.
- 125980829 [HDAC1_2]/125987226 [HDAC1_2] indirectly inhibits sirt1.
- insrb/insra activates si:ch211-284e13.4/si:ch73-335l21.1 and pik3ca group (pik3cb, pik3ca, pik3cd, 125984586 [PIK3CA_B_D], zgc:158659).
- si:ch211-284e13.4/si:ch73-335l21.1 activates pik3ca group.
- pik3ca group activates Phosphatidylinositol-3,4,5-trisphosphate.
- rps6kb1b/125969457 [RPS6KB] inhibits foxa2.
- foxa2 induces expression of sod2 and cat.
- foxo3a/foxo3b induces expression of sod2 and cat.
- sirt1 activates foxo3a/foxo3b.

[Genes]
- pik3cb (125972530): phosphatidylinositol 4,5-bisphosphate 3-kinase catalytic subunit beta isoform isoform X1 [K00922; EC 2.7.1.153]
- pik3ca (125976273): phosphatidylinositol 4,5-bisphosphate 3-kinase catalytic subunit alpha isoform [K00922; EC 2.7.1.153]
- 125984586: phosphatidylinositol 4,5-bisphosphate 3-kinase catalytic subunit alpha isoform [K00922; EC 2.7.1.153]
- pik3cd (125988606): phosphatidylinositol 4,5-bisphosphate 3-kinase catalytic subunit delta isoform isoform X1 [K00922; EC 2.7.1.153]
- zgc:158659 (125991958): phosphatidylinositol 4,5-bisphosphate 3-kinase catalytic subunit alpha isoform isoform X1 [K00922; EC 2.7.1.153]
- 125976195: phosphoinositide-3-kinase regulatory subunit alpha/beta/delta [K02649]
- pik3r1 (125980183): phosphatidylinositol 3-kinase regulatory subunit alpha isoform X1 [K02649]
- 125985400: phosphoinositide-3-kinase regulatory subunit alpha/beta/delta [K02649]
- pik3r2 (125985535): phosphatidylinositol 3-kinase regulatory subunit beta [K02649]
- 125994016: phosphoinositide-3-kinase regulatory subunit alpha/beta/delta [K02649]
- 125970651: GTPase HRas [K02833]
- 125972730: heat shock cognate 71 kDa protein [K03283]
- hsc70 (125975533): heat shock cognate 71 kDa protein [K03283]
- 125976253: heat shock 70 kDa protein 1-like [K03283]
- hspa8 (125982033): heat shock cognate 71 kDa protein [K03283]
- 125990133: heat shock 70 kDa protein 1 [K03283]
- clpb (125972755): ATP-dependent Clp protease ATP-binding subunit ClpB [K03695]
- cat (125970374): catalase [K03781; EC 1.11.1.6]
- prkacab (125968895): cAMP-dependent protein kinase catalytic subunit alpha [K04345; EC 2.7.11.11]
- prkacba (125969625): protein kinase, cAMP-dependent, catalytic, beta a isoform X1 [K04345; EC 2.7.11.11]
- 125983880: cAMP-dependent protein kinase catalytic subunit alpha-like isoform X1 [K04345; EC 2.7.11.11]
- prkacbb (125985301): protein kinase, cAMP-dependent, catalytic, beta b isoform X1 [K04345; EC 2.7.11.11]
- akt3b (125968917): RAC-gamma serine/threonine-protein kinase isoform X1 [K04456; EC 2.7.11.1]
- akt2 (125972506): RAC-beta serine/threonine-protein kinase isoform X1 [K04456; EC 2.7.11.1]
- akt3a (125979009): RAC-gamma serine/threonine-protein kinase isoform X1 [K04456; EC 2.7.11.1]
- akt1 (125980688): RAC-alpha serine/threonine-protein kinase [K04456; EC 2.7.11.1]
- 125981728: insulin [K04526]
- 125994063: insulin [K04526]
- insrb (125973398): insulin receptor b [K04527; EC 2.7.10.1]
- insra (125984519): insulin receptor a isoform X1 [K04527; EC 2.7.10.1]
- sod2 (125990378): superoxide dismutase [Mn], mitochondrial [K04564; EC 1.15.1.1]
- sod1 (125982423): superoxide dismutase [Cu-Zn] [K04565; EC 1.15.1.1]
- 125969457: ribosomal protein S6 kinase beta-2-like isoform X1 [K04688; EC 2.7.11.1]
- rps6kb1b (125972106): ribosomal protein S6 kinase beta-1 [K04688; EC 2.7.11.1]
- igf1rb (125966666): insulin-like growth factor 1b receptor [K05087; EC 2.7.10.1]
- 125971071: insulin-like growth factor 1 receptor [K05087; EC 2.7.10.1]
- igf3 (125988137): insulin-like growth factor 1 [K05459]
- igf1 (125992306): insulin-like growth factor 1 [K05459]
- 125980829: histone deacetylase 1 isoform X1 [K06067; EC 3.5.1.98]
- 125987226: probable histone deacetylase 1-B [K06067; EC 3.5.1.98]
- irs2b (125973487): insulin receptor substrate 2 [K07187]
- irs4b (125984053): insulin receptor substrate 2 [K07187]
- 125988346: insulin receptor substrate 2 [K07187]
- prkaa2 (125972100): 5'-AMP-activated protein kinase catalytic subunit alpha-2 isoform X1 [K07198; EC 2.7.11.31]
- prkaa1 (125979286): 5'-AMP-activated protein kinase catalytic subunit alpha-1 [K07198; EC 2.7.11.31]
- prkab1b (125965791): 5'-AMP-activated protein kinase subunit beta-1b [K07199]
- prkab1a (125979652): 5'-AMP-activated protein kinase subunit beta-1a [K07199]
- prkab2 (125984961): 5'-AMP-activated protein kinase subunit beta-2 [K07199]
- prkag3b (125974162): 5'-AMP-activated protein kinase subunit gamma-3b isoform X1 [K07200]
- prkag1 (125976682): 5'-AMP-activated protein kinase subunit gamma-1 [K07200]
- 125984489: 5'-AMP-activated protein kinase, regulatory gamma subunit [K07200]
- 125986033: 5'-AMP-activated protein kinase, regulatory gamma subunit [K07200]
- prkag3a (125988595): 5'-AMP-activated protein kinase subunit gamma-1 isoform X1 [K07200]
- foxo1a (125972586): forkhead box protein O1-A [K07201]
- 125982119: forkhead box protein O1-A-like [K07201]
- mtor (125988838): serine/threonine-protein kinase mTOR [K07203; EC 2.7.11.1]
- rptor (125968739): regulatory-associated protein of mTOR isoform X1 [K07204]
- kras (125970052): GTPase KRas isoform X1 [K07827]
- zgc:55558 (125983169): GTPase KRas [K07827]
- foxa2 (125981290): forkhead box protein A2 [K08035]
- adcy1a (125970028): adenylate cyclase type 1 isoform X1 [K08041; EC 4.6.1.1]
- 125985324: adenylate cyclase type 1-like isoform X1 [K08041; EC 4.6.1.1]
- adcy2a (125974623): adenylate cyclase type 2 [K08042; EC 4.6.1.1]
- adcy2b (125986948): adenylate cyclase type 2b [K08042; EC 4.6.1.1]
- adcy3a (125975266): adenylate cyclase type 3 isoform X1 [K08043; EC 4.6.1.1]
- 125990480: adenylate cyclase type 3-like isoform X1 [K08043; EC 4.6.1.1]
- adcy5 (125973888): adenylate cyclase type 5 isoform X1 [K08045; EC 4.6.1.1]
- 125989179: adenylate cyclase type 6-like [K08046; EC 4.6.1.1]
- adcy6a (125989322): adenylate cyclase type 6-like [K08046; EC 4.6.1.1]
- adcy7 (125967608): adenylate cyclase type 7 isoform X1 [K08047; EC 4.6.1.1]
- adcy8 (125985406): adenylate cyclase type 8 isoform X1 [K08048; EC 4.6.1.1]
- si:dkey-206f10.1 (125989815): adenylate cyclase type 8 [K08048; EC 4.6.1.1]
- adcy9a (125969246): adenylate cyclase type 9 [K08049; EC 4.6.1.1]
- 125983468: adenylate cyclase type 9-like isoform X1 [K08049; EC 4.6.1.1]
- atg5 (125974687): autophagy-related protein 5 [K08339]
- foxo3a (125981004): forkhead box protein O3a [K09408]
- foxo3b (125990634): forkhead box protein O3B [K09408]
- hspb6 (125975597): heat shock protein beta-6 [K09542]
- 125982728: alpha-crystallin B chain [K09542]
- sirt1 (125978801): NAD-dependent protein deacetylase sirtuin-1 [K11411; EC 2.3.1.286]
- si:ch211-284e13.4 (125982105): insulin receptor substrate 1-B [K16172]
- si:ch73-335l21.1 (125991305): insulin receptor substrate 1-B [K16172]
- akt1s1 (125983784): proline-rich AKT1 substrate 1 [K16184]
- eif4ebp2 (125978078): eukaryotic translation initiation factor 4E binding protein 2 [K18644]
